Organism: Spizaetus tyrannus. Proteins placed by automatic annotation (unreviewed entries).

Other members. Genes: Cyp7a1 (SPITYR_R11565, A0A7L0C6Z5)

Pathway: bile acid biosynthesis (lipid metabolism) in Spizaetus tyrannus.
